Coenzyme A biosynthesis in Pseudothermotoga lettingae TMO

Class: Cofactor biosynthesis. Proteins placed by automatic annotation (unreviewed entries).

Sub-pathway: CoA from (R)-pantothenate
Step 1 of 5: pantothenate kinase (EC 2.7.1.33). Genes: coaX (Tlet_0771, A8F5A3)
  (R)-pantothenate + ATP = (R)-4'-phosphopantothenate + ADP + H(+) [RHEA:16373]
Step 3 of 5: phosphopantothenoylcysteine decarboxylase (EC 4.1.1.36); phosphopantothenate--cysteine ligase (CTP) (EC 6.3.2.5). Genes: coaBC (Tlet_1626, A8F7P6)
  N-[(R)-4-phosphopantothenoyl]-L-cysteine + H(+) = (R)-4'-phosphopantetheine + CO2 [RHEA:16793]
  (R)-4'-phosphopantothenate + L-cysteine + CTP = N-[(R)-4-phosphopantothenoyl]-L-cysteine + CMP + diphosphate + H(+) [RHEA:19397]
Step 5 of 5: dephospho-CoA kinase (EC 2.7.1.24). Genes: coaE (Tlet_1662, A8F7T2)
  3'-dephospho-CoA + ATP = ADP + CoA + H(+) [RHEA:18245]
